Cysteine Metabolism in Ammonifex degensii KC4
Subsystem of EMBL GEMs Ammonifex degensii KC4, a genome-scale metabolic model of Ammonifex degensii KC4. It holds 10 reactions and 8 genes.
The model file names no subsystems; reactions are grouped by the subsystem or pathway that their identifiers have in BiGG, VMH, KEGG or MetaCyc, so a group may be only a fragment of its pathway.

1. Alanyl aminopeptidase (cys-gly), EC 3.4.13.18
   Cys-Gly + H2O → L-Cysteine + Glycine  (cytosol)
   Genes: WP_015738454.1

2. Cysteine desulfurase
   L-Cysteine → L-Alanine + Sulfur  (cytosol)
   Genes: WP_015738454.1

3. Cysteine transaminase, EC 2.6.1.3
   2-Oxoglutarate + L-Cysteine ⇌ L-Glutamate + Mercaptopyruvate  (cytosol)
   Genes: WP_015739360.1

4. Sulfate adenyltransferase, EC 2.7.7.4
   ATP + GTP + H2O + Sulfate → Adenosine 5'-phosphosulfate + GDP + Phosphate + Diphosphate  (cytosol)
   Genes: WP_015739498.1

5. Adenylyl-sulfate kinase, EC 2.7.1.25
   Adenosine 5'-phosphosulfate + ATP → ADP + H+ + 3'-Phosphoadenylyl sulfate  (cytosol)

6. Phosphoadenylyl-sulfate reductase (thioredoxin), EC 1.8.4.8
   3'-Phosphoadenylyl sulfate + Reduced thioredoxin → 2 H+ + Adenosine 3',5'-bisphosphate + Sulfite + Oxidized thioredoxin  (cytosol)
   Genes: WP_015739637.1

7. 3',5'-bisphosphate nucleotidase, EC 3.1.3.7
   H2O + Adenosine 3',5'-bisphosphate → AMP + Phosphate  (cytosol)
   Genes: WP_015738622.1

8. Serine O-acetyltransferase, EC 2.3.1.30
   Acetyl-CoA + L-Serine ⇌ O-Acetyl-L-serine + CoA  (cytosol)
   Genes: WP_015738433.1

9. Cysteine synthase, EC 2.5.1.65
   O-Acetyl-L-serine + Hydrogen sulfide → Acetate + L-Cysteine + H+  (cytosol)
   Genes: WP_015738212.1

10. O-acetyl-L-serine sulfhydrylase, EC 2.5.1.47
   O-Acetyl-L-serine + Thiosulfate → Acetate + S-Sulfo-L-cysteine  (cytosol)
   Genes: WP_015739995.1

Genes: WP_015738454.1, WP_015738622.1, WP_015738212.1, WP_015739360.1, WP_015739637.1, WP_015739498.1, WP_015738433.1, WP_015739995.1